Pathway: Cadherin signaling - Hydractinia symbiolongicarpus
KEGG pathway hsy04519
Organism: Hydractinia symbiolongicarpus (Eukaryotes > Animals > other Eumetazoa > Cnidarians)
Derived from the reference map by orthology, which does not show that the pathway is active here.

[Interactions and regulation (reference wiring, genes placed by orthology)]
The complex of 130628743 [NCKAP1] + 130655862 [CYFIP] activates 130612755 [ARPC5] group (130612755 [ARPC5], 130614236 [ARPC4], 130623341 [ARPC3], 130649517 [ARPC1A_B], 130649518 [ARPC1A_B], 130641906 [ACTR3], 130656221 [ACTR2], 130622685 [ARPC2]).
130612755 [ARPC5] group activates 130648738 [ACTB_G1] group (130648738 [ACTB_G1], 130649112 [ACTB_G1], 130649433 [ACTB_G1], 130649434 [ACTB_G1]).
130635481 [WNT16] group (130635481 [WNT16], 130641962 [WNT4], 130642145 [WNT1], 130641988 [WNT5], 130654610 [WNT5], 130636949 [WNT11]) activates the complex of 130612141 [LRP5_6]/130621650 [LRP5_6]/130662523 [LRP5_6] + 130645657 [FZD9_10] group (130645657 [FZD9_10], 130645888 [FZD9_10], 130641488 [FZD2], 130641953 [FZD5_8], 130645311 [FZD4]).
The complex of 130612141 [LRP5_6]/130621650 [LRP5_6]/130662523 [LRP5_6] + 130645657 [FZD9_10] group activates 130641995 [DVL].
130641995 [DVL] inhibits 130636244 [GSK3B].
130647929 [CDH23] dissociates from 130641793 [CTNNB1].
130641793 [CTNNB1] indirectly activates 130641793 [CTNNB1].
130641793 [CTNNB1] dissociates from 130644900 [CTNNA].
130641793 [CTNNB1] activates the complex of 130647411 [TCF7] + 130655698 [EP300].
130644900 [CTNNA] inhibits 130628744 [IKBKB].
130613362 [VAV] activates 130641416 [CDC42]/130641417 [CDC42] and 130648586 [RAC1] group (130648586 [RAC1], 130649300 [RAC1], 130649598 [RAC1], 130649602 [RAC1], 130649603 [RAC1], 130649601 [RAC2]).
130625498 [RHOA] group (130625498 [RHOA], 130626139 [RHOA], 130626142 [RHOA], 130641821 [RHOA], 130656639 [RHOA]) activates 130655486 [ROCK2].
130655486 [ROCK2] indirectly activates 130628744 [IKBKB].
130636244 [GSK3B] inhibits 130641793 [CTNNB1] by phosphorylation.
The complex of 130644206 [LATS1_2]/130646201 [LATS1_2] + 130649437 [MOB1] inhibits 130654887 [TEAD] by phosphorylation.
130647929 [CDH23] binds 130641793 [CTNNB1].
130647929 [CDH23] activates 130644897 [FGFR1].
130641793 [CTNNB1] binds 130644900 [CTNNA].
130644900 [CTNNA] binds 130648738 [ACTB_G1] group and 130645426 [AF6]/130628739 [VCL]/130656805 [ACTN1_4].
130644900 [CTNNA] activates 130622987 [NF2].
130645426 [AF6]/130628739 [VCL]/130656805 [ACTN1_4] binds 130648738 [ACTB_G1] group.
130622987 [NF2] activates 130647697 [STK3].
130647697 [STK3] activates 130644206 [LATS1_2]/130646201 [LATS1_2] by phosphorylation.
130632013 [MAP2K1] activates 130623479 [ERK] by phosphorylation.
The complex of 130628743 [NCKAP1] + 130655862 [CYFIP] activates 130612755 [ARPC5] group.
130648738 [ACTB_G1] group indirectly activates 130622676 [GABRR] group (130622676 [GABRR], 130649245 [GABRR], 130621980 [GABRA], 130622258 [GABRB], 130622546 [GABRB], 130622257 [GABRG], 130655578 [GABRP], 130628525 [GABRQ]).
130628774 [SHOC2] activates 130653954 [RRAS2]/130629027 [KRAS].
130635481 [WNT16] group activates the complex of 130612141 [LRP5_6]/130621650 [LRP5_6]/130662523 [LRP5_6] + 130645657 [FZD9_10] group.
The complex of 130612141 [LRP5_6]/130621650 [LRP5_6]/130662523 [LRP5_6] + 130645657 [FZD9_10] group indirectly activates 130641793 [CTNNB1].
130641793 [CTNNB1] activates the complex of 130647411 [TCF7] + 130655698 [EP300].
130625719 [CELSR1] binds the complex of 130625719 [CELSR1] + 130636741 [VANGL].
130655850 [FAT1_3] binds 130628743 [NCKAP1]/130655862 [CYFIP].
130636741 [VANGL] activates 130654609 [PRICKLE].
130641988 [WNT5]/130654610 [WNT5]/130636949 [WNT11] activates the complex of 130625719 [CELSR1] + 130645657 [FZD9_10] group.
The complex of 130625719 [CELSR1] + 130645657 [FZD9_10] group activates 130641995 [DVL].
130641995 [DVL] activates 130656995 [DAAM].
130641995 [DVL] indirectly activates 130648586 [RAC1] group.
130656995 [DAAM] dissociates from 130625498 [RHOA] group.
130625498 [RHOA] group indirectly activates 130647925 [JNK].
130648586 [RAC1] group indirectly activates 130647925 [JNK].

[Genes]
130641962: protein Wnt-4-like [K00408]
130641988: protein Wnt-5b-like isoform X1 [K00444]
130654610: protein Wnt-5b-like [K00444]
130636949: wingless-type MMTV integration site family, member 11 [K01384]
130635481: wingless-type MMTV integration site family, member 16 [K01558]
130641793: catenin beta 1 [K02105]
130641488: frizzled 2 [K02235]
130641995: segment polarity protein dishevelled [K02353]
130645311: frizzled-4-like [K02354]
130641953: frizzled 5/8 [K02375]
130628961: nuclear factor NF-kappa-B p105 subunit-like [K02580]
130647411: protein pangolin, isoforms A/H/I/S-like [K02620]
130645657: frizzled-10-B-like [K02842]
130645888: frizzled-10-B-like [K02842]
130612141: low-density lipoprotein receptor-related protein 5-like [K03068]
130621650: low-density lipoprotein receptor-related protein 5-like isoform X1 [K03068]
130662523: low-density lipoprotein receptor-related protein 6-like [K03068]
130636244: glycogen synthase kinase-3 beta-like isoform X1 [K03083; EC 2.7.11.26]
130642145: wingless-type MMTV integration site family, member 1 [K03209]
130644897: fibroblast growth factor receptor-like [K04362; EC 2.7.10.1]
130632013: dual specificity mitogen-activated protein kinase kinase 1-like [K04368; EC 2.7.12.2]
130623479: mitogen-activated protein kinase 1-like [K04371; EC 2.7.11.24]
130648586: ras-related C3 botulinum toxin substrate 1-like [K04392]
130649300: ras-related C3 botulinum toxin substrate 1 isoform X1 [K04392]
130649598: ras-related protein Rac1-like [K04392]
130649602: ras-related protein Rac1-like isoform X1 [K04392]
130649603: ras-related C3 botulinum toxin substrate 1-like [K04392]
130641416: cell division control protein 42 homolog [K04393]
130641417: cdc42 homolog [K04393]
130647697: serine/threonine kinase 3 [K04412]
130647925: stress-activated protein kinase JNK-like [K04440; EC 2.7.11.24]
130625445: mitogen-activated protein kinase 14B-like [K04441; EC 2.7.11.24]
130655698: histone acetyltransferase p300-like [K04498; EC 2.3.1.48]
130636741: vang-like [K04510]
130654609: prickle [K04511]
130656995: disheveled-associated activator of morphogenesis 1-like isoform X1 [K04512]
130625498: ras-like GTP-binding protein RHO [K04513]
130626139: ras-like GTP-binding protein RHO [K04513]
130626142: ras-like GTP-binding protein RHO [K04513]
130641821: ras-like GTP-binding protein RHO [K04513]
130656639: ras-like GTP-binding protein Rho1 [K04513]
130656719: presenilin 2 [K04522; EC 3.4.23.-]
130625719: cadherin EGF LAG seven-pass G-type receptor 1 [K04600]
130636728: tyrosine-protein kinase RYK-like [K05128; EC 2.7.10.1]
130621980: gamma-aminobutyric acid receptor subunit alpha [K05175]
130622258: gamma-aminobutyric acid receptor subunit beta-3-like [K05181]
130622546: gamma-aminobutyric acid receptor subunit beta-like [K05181]
130622257: gamma-aminobutyric acid receptor subunit gamma [K05186]
130655578: gamma-aminobutyric acid receptor subunit pi [K05189]
130622676: glycine receptor subunit alpha-2-like [K05190]
130649245: gamma-aminobutyric acid receptor subunit rho-3-like isoform X1 [K05190]
130628525: gamma-aminobutyric acid receptor subunit theta [K05192]
130644900: catenin alpha-2-like isoform X1 [K05691]
130648738: actin, non-muscle 6.2 [K05692]
130649112: actin, non-muscle 6.2 [K05692]
130649433: actin, non-muscle 6.2 [K05692]
130649434: actin, non-muscle 6.2 [K05692]
130656805: alpha-actinin-like [K05699]
130628739: vinculin-like [K05700]
130645426: afadin [K05702]
130655591: focal adhesion kinase 1-like isoform X1 [K05725; EC 2.7.10.2]
130613362: guanine nucleotide exchange factor VAV [K05730]
130655862: cytoplasmic FMR1 interacting protein [K05749]
130628743: NCK-associated protein 1 [K05750]
130612755: actin-related protein 2/3 complex subunit 5-B-like [K05754]
130614236: actin-related protein 2/3 complex subunit 4 [K05755]
130623341: actin-related protein 2/3 complex subunit 3-like [K05756]
130649517: actin-related protein 2/3 complex subunit 1A-like [K05757]
130649518: actin-related protein 2/3 complex subunit 1A-like [K05757]
130622685: actin-related protein 2/3 complex subunit 2-like [K05758]
130656442: MAGUK p55 subfamily member 5 [K06091]
130629721: multiple PDZ domain protein [K06095]
130641684: presenilin enhancer 2 [K06170]
130636646: nicastrin [K06171]
130654042: gamma-secretase subunit APH-1 [K06172]
130622931: serine/threonine-protein phosphatase alpha-2 isoform [K06269; EC 3.1.3.16]
130649405: uncharacterized protein LOC130649405 [K06269; EC 3.1.3.16]
130657437: serine/threonine-protein phosphatase PP1-beta catalytic subunit [K06269; EC 3.1.3.16]
130623462: 14-3-3 protein epsilon [K06630]
130649437: MOB kinase activator 1 [K06685]
130649476: disintegrin and metalloproteinase domain-containing protein 10-like [K06704; EC 3.4.24.81]
130662768: disintegrin and metalloproteinase domain-containing protein 10-like [K06704; EC 3.4.24.81]
130647929: cadherin-23-like [K06813]
130628744: inhibitor of nuclear factor kappa-B kinase subunit alpha-like isoform X1 [K07209; EC 2.7.11.10]
130629027: ras-like protein RAS1 [K07827]
130653954: Ras-related protein R-Ras2 [K07830]
130649601: Ras-related C3 botulinum toxin substrate 2 [K07860]
130644206: serine/threonine-protein kinase LATS2-like isoform X1 [K08791; EC 2.7.11.1]
130646201: serine/threonine-protein kinase LATS2-like isoform X1 [K08791; EC 2.7.11.1]
130644558: casein kinase I [K08957; EC 2.7.11.1]
130654887: transcriptional enhancer factor TEF-1-like [K09448]
130621797: unconventional myosin-Id-like isoform X1 [K10356]
130622692: unconventional myosin-Ia-like [K10356]
130639184: unconventional myosin-Ie-like [K10356]
130642290: unconventional myosin-Ie-like [K10356]
130636379: myosin-VIIa-like isoform X1 [K10359]
130655850: protocadherin Fat 1/3 [K16506]
130653861: protocadherin-16/23 [K16507]
130622987: merlin-like [K16684]
130656221: actin-related protein 2 [K17260]
130655486: rho-associated protein kinase 2-like [K17388; EC 2.7.11.39]
130641906: actin-related protein 3 [K18584]
130628774: leucine-rich repeat protein soc-2 homolog [K19613]
130645341: calcium and integrin-binding protein 2 [K23837]
130657026: LHFPL tetraspan subfamily member protein [K23893]
